One subsystem of EMBL GEMs Tessaracoccus flavescens SST 39T, a genome-scale metabolic model of Tessaracoccus flavescens SST 39T: 76 reactions and 51 genes.
The model file names no subsystems; reactions are grouped by the subsystem or pathway that their identifiers have in BiGG, VMH, KEGG or MetaCyc, so a group may be only a fragment of its pathway.

1. Adenosine deaminase, EC 3.5.4.4
   Adenosine + H+ + H2O => Inosine + Ammonium  (cytosol)
   Genes: WP_077351151.1

2. Purine-nucleoside phosphorylase (Inosine), EC 2.4.2.15
   Inosine + Phosphate <=> Hypoxanthine + Alpha-D-Ribose 1-phosphate  (cytosol)
   Genes: WP_077347913.1 or WP_077351193.1

3. Hypoxanthine phosphoribosyltransferase (Hypoxanthine), EC 2.4.2.8
   Hypoxanthine + 5-Phospho-alpha-D-ribose 1-diphosphate => IMP + Diphosphate  (cytosol)
   Genes: WP_077348349.1 or WP_077350934.1

4. Purine-nucleoside phosphorylase (Deoxyinosine), EC 2.4.2.4
   Deoxyinosine + Phosphate <=> 2-Deoxy-D-ribose 1-phosphate + Hypoxanthine  (cytosol)
   Genes: WP_077347913.1 or WP_077351193.1

5. Deoxyuridine phosphorylase, EC 2.4.2.4
   Deoxyuridine + Phosphate <=> 2-Deoxy-D-ribose 1-phosphate + Uracil  (cytosol)
   Genes: WP_077347913.1

6. Purine-nucleoside phosphorylase (Deoxyadenosine), EC 2.4.2.1
   Deoxyadenosine + Phosphate <=> 2-Deoxy-D-ribose 1-phosphate + Adenine  (cytosol)
   Genes: WP_077347913.1 or WP_077351193.1

7. Purine-nucleoside phosphorylase (Deoxyguanosine), EC 2.4.2.4
   Deoxyguanosine + Phosphate <=> 2-Deoxy-D-ribose 1-phosphate + Guanine  (cytosol)
   Genes: WP_077347913.1 or WP_077351193.1

8. Guanine phosphoribosyltransferase, EC 2.4.2.8
   Guanine + 5-Phospho-alpha-D-ribose 1-diphosphate => GMP + Diphosphate  (cytosol)
   Genes: WP_077348349.1 or WP_077350934.1

9. Guanylate kinase (GMP:ATP), EC 2.7.4.8
   ATP + GMP <=> ADP + GDP  (cytosol)
   Genes: WP_077352167.1

10. Purine-nucleoside phosphorylase (Guanosine), EC 2.4.2.15
   Guanosine + Phosphate <=> Guanine + Alpha-D-Ribose 1-phosphate  (cytosol)
   Genes: WP_077347913.1 or WP_077351193.1

11. Purine-nucleoside phosphorylase (Adenosine), EC 2.4.2.1
   Adenosine + Phosphate <=> Adenine + Alpha-D-Ribose 1-phosphate  (cytosol)
   Genes: WP_077347913.1 or WP_077351193.1

12. Adenine phosphoribosyltransferase, EC 2.4.2.8
   Adenine + 5-Phospho-alpha-D-ribose 1-diphosphate => AMP + Diphosphate  (cytosol)
   Genes: WP_077352086.1

13. Purine-nucleoside phosphorylase (Xanthosine), EC 2.4.2.1
   Phosphate + Xanthosine <=> Alpha-D-Ribose 1-phosphate + Xanthine  (cytosol)
   Genes: WP_077347913.1 or WP_077351193.1

14. Pyrimidine-nucleoside phosphorylase (uracil), EC 2.4.2.3
   Phosphate + Uridine <=> Alpha-D-Ribose 1-phosphate + Uracil  (cytosol)
   Genes: WP_077348989.1 or WP_077349076.1

15. Uracil phosphoribosyltransferase, EC 2.4.2.9
   5-Phospho-alpha-D-ribose 1-diphosphate + Uracil => Diphosphate + UMP  (cytosol)
   Genes: WP_077348750.1 or WP_077351404.1

16. UMP kinase, EC 2.7.4.4
   ATP + UMP <=> ADP + UDP  (cytosol)
   Genes: WP_077352209.1 or WP_077352629.1

17. Xanthine phosphoribosyltransferase, EC 2.4.2.8
   5-Phospho-alpha-D-ribose 1-diphosphate + Xanthine => Diphosphate + Xanthosine 5'-phosphate  (cytosol)
   Genes: WP_077350934.1

18. Adenylate kinase, EC 2.7.4.3
   AMP + ATP <=> 2 ADP  (cytosol)
   Genes: WP_077347747.1

19. Adentylate kinase (GTP), EC 2.7.4.4
   AMP + GTP <=> ADP + GDP  (cytosol)
   Genes: WP_077347747.1

20. Adenosine kinase, EC 2.7.1.74
   Adenosine + ATP => ADP + AMP + H+  (cytosol)
   Genes: WP_077347747.1

21. Ap4A synthetase, EC 2.7.7
   2 ATP + H+ => P1,P4-Bis(5'-adenosyl) tetraphosphate + Diphosphate  (cytosol)
   Genes: WP_077350082.1

22. Ap4A hydrolase, EC 3.6.1.41
   P1,P4-Bis(5'-adenosyl) tetraphosphate + H2O => 2 ADP + 2 H+  (cytosol)
   Genes: WP_077348777.1 or WP_077349910.1 or WP_077352365.1

23. ATP amine hydrolysis (spontaneous), EC 3.5.4.18
   ATP + H+ + H2O => ITP + Ammonium  (cytosol)
   Genes: none (spontaneous)

24. Adentylate kinase (ITP)
   AMP + ITP <=> ADP + IDP  (cytosol)
   Genes: WP_077347747.1

25. Nucleoside-triphosphatase (ITP), EC 3.6.1.5
   H2O + ITP => H+ + IDP + Phosphate  (cytosol)
   Genes: WP_077351897.1

26. Nucleoside triphosphate pyrophosphorylase (itp), EC 3.6.1.8
   H2O + ITP => H+ + IMP + Diphosphate  (cytosol)
   Genes: WP_077353011.1

27. Cytosine deaminase, EC 3.5.4.1
   Cytosine + H+ + H2O => Ammonium + Uracil  (cytosol)
   Genes: WP_077352765.1

28. Cytidine deaminase, EC 3.5.4.5
   Cytidine + H+ + H2O => Ammonium + Uridine  (cytosol)
   Genes: WP_077351149.1

29. Uridine kinase  ATPUridine, EC 2.7.1.48
   ATP + Uridine => ADP + H+ + UMP  (cytosol)
   Genes: WP_077351183.1

30. Uridine kinase (GTP:Uridine), EC 2.7.1.48
   GTP + Uridine => GDP + H+ + UMP  (cytosol)
   Genes: WP_077351183.1

31. Cytidine kinase (GTP), EC 2.7.1.48
   Cytidine + GTP => CMP + GDP + H+  (cytosol)
   Genes: WP_077351183.1

32. Cytidylate kinase (CMP), EC 2.7.4.25
   ATP + CMP <=> ADP + CDP  (cytosol)
   Genes: WP_077352209.1

33. Nucleoside-diphosphate kinase (ATP:CDP), EC 2.7.4.6
   ATP + CDP <=> ADP + CTP  (cytosol)
   Genes: WP_077351449.1

34. Nucleoside-triphosphatase (CTP), EC 3.6.1.5
   CTP + H2O => CDP + H+ + Phosphate  (cytosol)
   Genes: WP_077351897.1

35. Ribonucleoside-diphosphate reductase (CDP), EC 1.17.4.1
   CDP + Reduced thioredoxin => DCDP + H2O + Oxidized thioredoxin  (cytosol)
   Genes: WP_077347034.1 or WP_077349394.1 or WP_077351789.1 or (WP_077352944.1 and WP_077352946.1)

36. Cytidylate kinase (dCMP), EC 2.7.4.25
   ATP + DCMP <=> ADP + DCDP  (cytosol)
   Genes: WP_077352209.1

37. Nucleoside-diphosphate kinase (ATP:dCDP), EC 2.7.4.6
   ATP + DCDP <=> ADP + DCTP  (cytosol)
   Genes: WP_077351449.1

38. DCTP deaminase, EC 3.5.4.13
   DCTP + H+ + H2O => DUTP + Ammonium  (cytosol)
   Genes: WP_077348694.1

39. DUTP diphosphatase, EC 3.6.1.23
   DUTP + H2O => DUMP + H+ + Diphosphate  (cytosol)
   Genes: WP_077350685.1 or WP_077352502.1 or WP_077352950.1

40. Thymidylate synthase, EC 2.1.1.45
   DUMP + 5,10-Methylenetetrahydrofolate => 7,8-Dihydrofolate + DTMP  (cytosol)
   Genes: WP_077350848.1 or WP_077351293.1

41. DTMP kinase, EC 2.7.4.9
   ATP + DTMP <=> ADP + DTDP  (cytosol)
   Genes: WP_077348385.1

42. Nucleoside-diphosphate kinase (ATP:dTDP), EC 2.7.4.6
   ATP + DTDP <=> ADP + DTTP  (cytosol)
   Genes: WP_077351449.1

43. Nucleoside triphosphate pyrophosphorylase (dttp), EC 3.6.1.19
   DTTP + H2O => DTMP + H+ + Diphosphate  (cytosol)
   Genes: WP_077350685.1 or WP_077352950.1

44. Uridylate kinase (dUMP), EC 2.7.4.9
   ATP + DUMP <=> ADP + DUDP  (cytosol)
   Genes: WP_077352209.1

45. Nucleoside-diphosphate kinase (ATP:dUDP), EC 2.7.4.6
   ATP + DUDP <=> ADP + DUTP  (cytosol)
   Genes: WP_077351449.1

46. Nucleoside triphosphate pyrophosphorylase (dctp), EC 3.6.1.65
   DCTP + H2O => DCMP + H+ + Diphosphate  (cytosol)
   Genes: WP_077350404.1 or WP_077350685.1 or WP_077352950.1 or WP_077352989.1

47. Nucleoside triphosphate pyrophosphorylase (ctp), EC 3.6.1.8
   CTP + H2O => CMP + H+ + Diphosphate  (cytosol)
   Genes: WP_077350404.1 or WP_077350685.1 or WP_077352989.1

48. Diguanylate cyclase
   2 GTP => 2 Diphosphate + Cyclic diguanosine monophosphate  (cytosol)
   Genes: WP_077347705.1 or WP_077349390.1 or WP_077349919.1 or WP_077350313.1 or WP_077352785.1

49. Deoxyuridine kinase (ATP:Deoxyuridine), EC 2.7.1.21
   ATP + Deoxyuridine => ADP + DUMP + H+  (cytosol)
   Genes: WP_077352512.1

50. GTP diphosphohydrolase, EC 3.6.1.5
   GTP + 2 H2O => GMP + 2 H+ + 2 Phosphate  (cytosol)
   Genes: WP_077352090.1

51. GTP amine hydrolysis (spontaneous)
   GTP + H+ + H2O => Ammonium + XTP  (cytosol)
   Genes: none (spontaneous)

52. Nucleoside triphosphate pyrophosphorylase (xtp), EC 3.6.1.66
   H2O + XTP => H+ + Diphosphate + Xanthosine 5'-phosphate  (cytosol)
   Genes: WP_077353011.1

53. Linear diguanylate phosphodiesterase
   H2O + 5-Phosphoguanylyl(3->5)guanosine => 2 GMP + H+  (cytosol)

54. Nucleoside-diphosphate kinase (ATP:GDP), EC 2.7.4.6
   ATP + GDP <=> ADP + GTP  (cytosol)
   Genes: WP_077351449.1

55. Nucleoside-diphosphate kinase (ATP:UDP), EC 2.7.4.6
   ATP + UDP <=> ADP + UTP  (cytosol)
   Genes: WP_077351449.1

56. Nucleoside triphosphate pyrophosphorylase (utp), EC 3.6.1.8
   H2O + UTP => H+ + Diphosphate + UMP  (cytosol)
   Genes: WP_077350685.1

57. Nicotinate-nucleotide adenylyltransferase, EC 2.7.7.18
   ATP + H+ + Nicotinate D-ribonucleotide <=> Deamino-NAD+ + Diphosphate  (cytosol)
   Genes: WP_077347160.1

58. 5'-nucleotidase (UMP), EC 3.1.3.5
   H2O + UMP => Phosphate + Uridine  (periplasm)
   Genes: WP_077348963.1

59. Nucleoside-triphosphatase (GTP), EC 3.6.5.6
   GTP + H2O => GDP + H+ + Phosphate  (cytosol)
   Genes: WP_077351897.1

60. Nucleoside triphosphate pyrophosphorylase (gtp), EC 3.6.1.8
   GTP + H2O => GMP + H+ + Diphosphate  (cytosol)
   Genes: WP_077350531.1 or WP_077350685.1

61. Nucleoside triphosphate pyrophosphorylase (atp), EC 3.6.1.8
   ATP + H2O => AMP + H+ + Diphosphate  (cytosol)
   Genes: WP_077350685.1

62. Ribonucleoside-diphosphate reductase (ADP), EC 1.17.4.1
   ADP + Reduced thioredoxin => DADP + H2O + Oxidized thioredoxin  (cytosol)
   Genes: WP_077347034.1 or WP_077349394.1 or WP_077351789.1

63. Deoxyadenylate kinase, EC 2.7.4.3
   ATP + DAMP <=> ADP + DADP  (cytosol)
   Genes: WP_077347747.1 or WP_077352803.1

64. Nucleoside-diphosphate kinase (ATP:dADP), EC 2.7.4.6
   ATP + DADP <=> ADP + DATP  (cytosol)
   Genes: WP_077351449.1

65. DATP amine hydrolysis (spontaneous)
   DATP + H+ + H2O => DITP + Ammonium  (cytosol)
   Genes: none (spontaneous)

66. Nucleoside triphosphate pyrophosphorylase (ditp), EC 3.6.1.66
   DITP + H2O => DIMP + H+ + Diphosphate  (cytosol)
   Genes: WP_077353011.1

67. 5'-nucleotidase (dIMP)
   DIMP + H2O => Deoxyinosine + Phosphate  (cytosol)

68. Nucleoside triphosphate pyrophosphorylase (datp), EC 3.6.1.19
   DATP + H2O => DAMP + H+ + Diphosphate  (cytosol)
   Genes: WP_077350531.1 or WP_077350685.1 or WP_077351988.1

69. Ribonucleoside-diphosphate reductase (GDP), EC 1.17.4.1
   GDP + Reduced thioredoxin => DGDP + H2O + Oxidized thioredoxin  (cytosol)
   Genes: WP_077347034.1 or WP_077349394.1 or WP_077351789.1 or (WP_077352944.1 and WP_077352946.1)

70. Deoxyguanylate kinase (dGMP:ATP), EC 2.7.4.8
   ATP + DGMP <=> ADP + DGDP  (cytosol)
   Genes: WP_077352167.1

71. Nucleoside-diphosphate kinase (ATP:dGDP), EC 2.7.4.6
   ATP + DGDP <=> ADP + DGTP  (cytosol)
   Genes: WP_077351449.1

72. Nucleoside triphosphate pyrophosphorylase (dgtp), EC 3.6.1.19
   DGTP + H2O => DGMP + H+ + Diphosphate  (cytosol)
   Genes: WP_077350531.1 or WP_077350685.1

73. Nucleoside triphosphate tripolyhydrolase, EC 3.1.5.1
   DGTP + H2O => Deoxyguanosine + Inorganic triphosphate  (cytosol)
   Genes: WP_077346901.1

74. Ribonucleoside-diphosphate reductase (UDP), EC 1.17.4.1
   Reduced thioredoxin + UDP => DUDP + H2O + Oxidized thioredoxin  (cytosol)
   Genes: WP_077347034.1 or WP_077349394.1 or WP_077351789.1

75. Ribonucleoside-triphosphate reductase (GTP) (flavodoxin)
   2 Flavodoxin reduced + GTP + 2 H+ => DGTP + 2 Flavodoxin semi oxidized + H2O  (cytosol)

76. Thymidine kinase (ATP:thymidine), EC 2.7.1.21
   ATP + Thymidine => ADP + DTMP + H+  (cytosol)
   Genes: WP_077352512.1

Genes: WP_077351151.1, WP_077347747.1, WP_077352086.1, WP_077348777.1, WP_077349910.1, WP_077352365.1, WP_077350082.1, WP_077352765.1, WP_077351149.1, WP_077351183.1, WP_077352209.1, WP_077352803.1, WP_077348694.1, WP_077352167.1, WP_077347705.1, WP_077349390.1, WP_077349919.1, WP_077350313.1, WP_077352785.1, WP_077348385.1, WP_077352512.1, WP_077347913.1, WP_077350685.1, WP_077352502.1, WP_077352950.1, WP_077352090.1, WP_077348349.1, WP_077350934.1, WP_077351449.1, WP_077347160.1, WP_077348963.1, WP_077351897.1, WP_077350531.1, WP_077353011.1, WP_077350404.1, WP_077352989.1, WP_077351988.1, WP_077346901.1, WP_077351193.1, WP_077348989.1, WP_077349076.1, WP_077347034.1, WP_077349394.1, WP_077351789.1, WP_077352944.1, WP_077352946.1, WP_077350848.1, WP_077351293.1, WP_077352629.1, WP_077348750.1, WP_077351404.1

Subsystem: Nucleotide Salvage Pathway